Organism: Paracoccus halophilus. Proteins placed by automatic annotation (unreviewed entries).

Sub-pathway: formate from formaldehyde (glutathione route)
Step 1 of 3: S-(hydroxymethyl)glutathione synthase (EC 4.4.1.22). Genes: gfa (IT41_05885, A0A099F667)
  S-(hydroxymethyl)glutathione = glutathione + formaldehyde [RHEA:22488]

Pathway: formaldehyde degradation (one-carbon metabolism) in Paracoccus halophilus.
